D-tagatose 6-phosphate degradation in Gemella haemolysans ATCC 10379

Class: Carbohydrate metabolism. Proteins placed by automatic annotation (unreviewed entries).

Sub-pathway: D-glyceraldehyde 3-phosphate and glycerone phosphate from D-tagatose 6-phosphate
Step 1 of 2: tagatose-6-phosphate kinase (EC 2.7.1.144). Genes: pfkB (GEMHA0001_1160, C5NWM0)
  D-tagatofuranose 6-phosphate + ATP = D-tagatofuranose 1,6-bisphosphate + ADP + H(+) [RHEA:12420]
